# Klebsiella sp. MPUS7

Carbohydrate-active enzymes of this genome, by CAZy family (locus or protein name [GenBank protein]).
Taxonomy ID: 2697371
Lineage: cellular organisms; Bacteria; Pseudomonadati; Pseudomonadota; Gammaproteobacteria; Enterobacterales; Enterobacteriaceae; Klebsiella; unclassified Klebsiella
Glycoside Hydrolases (GH) in 84 proteins; GlycosylTransferases (GT) in 48 proteins; Polysaccharide Lyases (PL) in 7 proteins; Carbohydrate Esterases (CE) in 5 proteins; Carbohydrate-Binding Modules (CBM) in 16 proteins

GH1 (9): GUC22_11590 [QHI87497.1]; GUC22_08055 (AscB) [QHI86868.1]; GUC22_05645 (AscB) [QHI86425.1]; GUC22_03990 [QHI86118.1]; GUC22_06675 [QHI86612.1]; GUC22_05560 [QHI86408.1]; GUC22_04505 [QHI86212.1]; GUC22_20030 [QHI89070.1]; GUC22_18255 [QHI88743.1]
GH2 (1): GUC22_12095 [QHI87592.1]
GH3 (4): GUC22_15165 [QHI88160.1]; GUC22_10210 [QHI87244.1]; GUC22_08095 (BglX) [QHI86876.1]; GUC22_16125 (NagZ) [QHI90553.1]
GH4 (6): GUC22_08930 [QHI87027.1]; GUC22_00110 [QHI85386.1]; GUC22_00450 [QHI85447.1]; GUC22_15310 [QHI88187.1]; GUC22_17000 (MelA) [QHI88500.1]; GUC22_24085 [QHI89820.1]
GH5+CBM35 (1): GUC22_05555 [QHI86407.1]
GH8 (2): GUC22_01140 [QHI85577.1]; GUC22_01190 (BcsZ) [QHI90402.1]
GH13 (5): GUC22_09520 (AmyA) [QHI87120.1]; GUC22_13230 (TreY) [QHI87801.1]; GUC22_00925 [QHI85535.1]; GUC22_11340 [QHI87451.1]; GUC22_24075 (TreC) [QHI89818.1]
GH18 (1): GUC22_15520 [QHI88229.1]
GH23 (5): GUC22_06365 (MltF) [QHI86552.1]; GUC22_03685 (MltC) [QHI86059.1]; GUC22_10180 (EmtA) [QHI87238.1]; GUC22_25305 [QHI90047.1]; GUC22_23135 (SltY) [QHI89651.1]
GH23+CBM50+CBM50 (1): GUC22_21815 (MltD) [QHI89410.1]
GH24 (2): GUC22_01250 [QHI85598.1]; GUC22_15715 [QHI88265.1]
GH28 (3): GUC22_06650 [QHI86607.1]; GUC22_21270 [QHI89308.1]; GUC22_20165 [QHI89097.1]
GH31 (3): GUC22_00395 (YicI) [QHI85438.1]; GUC22_18230 [QHI88738.1]; GUC22_26855 [QHI90318.1]
GH32 (2): GUC22_20005 [QHI89066.1]; GUC22_04440 [QHI90423.1]
GH33 (1): GUC22_12275 [QHI87623.1]
GH36 (1): GUC22_26640 [QHI90276.1]
GH37 (2): GUC22_10195 (TreA) [QHI87241.1]; GUC22_01260 (TreF) [QHI85600.1]
GH38 (1): GUC22_26530 [QHI90254.1]
GH39 (1): GUC22_08550 [QHI86956.1]
GH42 (2): GUC22_24275 [QHI89858.1]; GUC22_20580 [QHI89177.1]
GH43 (1): GUC22_22380 [QHI89511.1]
GH43+CBM91 (3): GUC22_03185 [QHI85963.1]; GUC22_14785 [QHI88093.1]; GUC22_26755 [QHI90298.1]
GH53 (1): GUC22_20585 [QHI89178.1]
GH77 (1): GUC22_01795 (MalQ) [QHI85703.1]
GH78 (1): GUC22_13730 [QHI87894.1]
GH88 (3): GUC22_03510 [QHI86025.1]; GUC22_17160 [QHI88532.1]; GUC22_26730 [QHI90293.1]
GH91 (1): GUC22_26610 [QHI90270.1]
GH102 (1): GUC22_04855 (MltA) [QHI86279.1]
GH103 (1): GUC22_05725 (MltB) [QHI86441.1]
GH105 (2): GUC22_09685 [QHI87147.1]; GUC22_06640 [QHI86606.1]
GH108 (2): GUC22_14550 [QHI88049.1]; GUC22_18020 [QHI88698.1]
GH127 (1): GUC22_00855 [QHI85522.1]
GH154 (1): GUC22_03500 [QHI86023.1]
GH186 (2): GUC22_16345 (MdoG) [QHI90555.1]; GUC22_14040 (MdoD) [QHI87952.1]
GHnc (4): GUC22_15020 [QHI88133.1]; GUC22_09235 [QHI87074.1]; GUC22_00930 [QHI85536.1]; GUC22_16175 (YceG) [QHI88353.1]
GT2 (12): GUC22_09445 [QHI87107.1]; GUC22_00665 [QHI85486.1]; GUC22_00740 [QHI85501.1]; GUC22_00675 [QHI85488.1]; GUC22_08575 [QHI86961.1]; GUC22_01120 (BcsA) [QHI85573.1]; GUC22_08650 [QHI86976.1]; GUC22_08640 [QHI86974.1]; GUC22_01480 (ArnC) [QHI85642.1]; GUC22_01180 (BcsA) [QHI85585.1]; GUC22_16340 (MdoH) [QHI88385.1]; GUC22_21665 [QHI89381.1]
GT4 (8): GUC22_08565 [QHI86959.1]; GUC22_00685 [QHI85490.1]; GUC22_08645 [QHI86975.1]; GUC22_00680 [QHI85489.1]; GUC22_21675 [QHI89383.1]; GUC22_17240 [QHI88546.1]; GUC22_21670 [QHI89382.1]; GUC22_08535 [QHI90462.1]
GT4+GT2 (1): GUC22_24980 [QHI89983.1]
GT5 (1): GUC22_01755 (GlgA) [QHI85695.1]
GT9 (5): GUC22_00690 (RfaQ) [QHI85491.1]; GUC22_00715 (RfaC) [QHI85496.1]; GUC22_00700 [QHI85493.1]; GUC22_00720 (RfaF) [QHI85497.1]; GUC22_15570 [QHI90548.1]
GT19 (1): GUC22_21965 (LpxB) [QHI89432.1]
GT20 (1): GUC22_09665 (OtsA) [QHI87143.1]
GT26 (1): GUC22_26085 (RffM) [QHI90176.1]
GT28 (1): GUC22_22550 (MurG) [QHI89541.1]
GT30 (1): GUC22_00670 [QHI85487.1]
GT35 (2): GUC22_01790 (MalP) [QHI85702.1]; GUC22_01760 [QHI85696.1]
GT51 (4): GUC22_01830 (MrcA) [QHI85710.1]; GUC22_02610 (MtgA) [QHI85854.1]; GUC22_06520 (PbpC) [QHI86582.1]; GUC22_22120 (MrcB) [QHI89463.1]
GT56 (1): GUC22_26095 [QHI90178.1]
GT73 (1): GUC22_00710 [QHI85495.1]
GT83 (1): GUC22_01495 (ArnT) [QHI85645.1]
GT111+GT8 (1): GUC22_08630 [QHI86972.1]
GT119 (2): GUC22_22555 (FtsW) [QHI89542.1]; GUC22_19260 (MrdB) [QHI88924.1]
GT120 (1): GUC22_26090 (WzyE) [QHI90177.1]
GT121 (1): GUC22_00705 [QHI85494.1]
PL2 (1): GUC22_16675 [QHI88447.1]
PL9 (1): GUC22_27090 [QHI90361.1]
PL17 (1): GUC22_10040 [QHI87216.1]
PL22 (2): GUC22_04450 [QHI86202.1]; GUC22_04415 [QHI86196.1]
PL38 (2): GUC22_10045 [QHI87217.1]; GUC22_10070 [QHI90488.1]
CE4 (1): GUC22_16735 (PuuE) [QHI88457.1]
CE8 (2): GUC22_13895 [QHI87924.1]; GUC22_18560 [QHI88802.1]
CE9 (1): GUC22_19100 (NagA) [QHI88899.1]
CE11 (1): GUC22_22520 (LpxC) [QHI89535.1]
CBM34+GH13 (1): GUC22_21035 (MalZ) [QHI89266.1]
CBM41+CBM48+GH13 (1): GUC22_22135 (PulA) [QHI89466.1]
CBM48+GH13 (4): GUC22_01740 (GlgB) [QHI85692.1]; GUC22_13235 (TreZ) [QHI87802.1]; GUC22_01745 (GlgX) [QHI85693.1]; GUC22_13225 (GlgX) [QHI87800.1]
CBM50 (4): GUC22_04080 [QHI86134.1]; GUC22_05135 (NlpD) [QHI86334.1]; GUC22_09775 (MepM) [QHI87165.1]; GUC22_12985 (LysM) [QHI87758.1]